L-leucine biosynthesis in Vitis vinifera

Class: Amino-acid biosynthesis. Proteins placed by automatic annotation (unreviewed entries).

Sub-pathway: L-leucine from 3-methyl-2-oxobutanoate
Step 3 of 4: 3-isopropylmalate dehydrogenase (EC 1.1.1.85). Genes: VIT_12s0034g01080 (D7T043)
  (2R,3S)-3-isopropylmalate + NAD(+) = 4-methyl-2-oxopentanoate + CO2 + NADH [RHEA:32271]

Not placed at a step:
Other members. Genes: VIT_05s0049g01980 (D7SZP6), VIT_08s0056g01640 (F6HMP3)
